Valine biosynthesis

Organism: Oryza meridionalis
Source: Plant Reactome R-OME-1119600; GO: L-valine biosynthetic process (GO:0009099)

Inferred computationally, by protein orthology, from the curated rice pathway; names of forms and residue numbers follow that pathway's proteins.

Part of: Amino acid biosynthesis

Steps, following the curated links (steps without a link are placed after those that make their inputs):

Reaction 1: acetolactate synthase
Reaction: 2 PYR → 2-acetolactate + CO2
Takes place in: cytosol
Catalysed by: acetolactate synthase, acetolactate synthase activity (EC 2.2.1.6)
Where:
  PYR = pyruvate
  2-acetolactate = (2S)-2-hydroxy-2-methyl-3-oxobutanoic acid
  acetolactate synthase = any of OMERI11G07590, OMERI02G23080, OMERI02G17830, OMERI02G19950, OMERI07G23820, OMERI03G30610, OMERI01G03860, OMERI02G33690, Homologues of Indole-3-pyruvic acid decarboxylase (LOC_OS05G39320.1)
  Homologues of Indole-3-pyruvic acid decarboxylase (LOC_OS05G39320.1) = any of OMERI05G17380, OMERI10G01670
Leads to: step 2

Reaction 2: ketol-acid reductoisomerase
Reaction: 2-acetolactate + NADPH + H+ → 2,3-dihydroxy-isovalerate + NADP+
Takes place in: cytosol
Catalysed by: OMERI01G22640, ketol-acid reductoisomerase activity (EC 1.1.1.86)
Where:
  2,3-dihydroxy-isovalerate = (R)-2,3-dihydroxy-3-methylbutanoic acid

Reaction 3: branched-chain amino acid aminotransferase - reverse
Reaction: L-Glu + KIV → L-Val + 2OG
Takes place in: cytosol
Where:
  L-Glu = L-glutamate(1-)
  KIV = 3-methyl-2-oxobutanoate
  L-Val = L-valine zwitterion
  2OG = 2-oxoglutarate(2-)

Members (11): OMERI01G03860, OMERI01G22640, OMERI02G17830, OMERI02G19950, OMERI02G23080, OMERI02G33690, OMERI03G30610, OMERI05G17380, OMERI07G23820, OMERI10G01670, OMERI11G07590